Glucosinolate biosynthesis in Bacillus massilinigeriensis
Subsystem of 1805475.3 (emmamglass/ProbioticsAndWomensHealth), a genome-scale metabolic model of Bacillus massilinigeriensis. It holds 6 reactions and 1 gene.
The model file names no subsystems; reactions are grouped by the subsystem or pathway that their identifiers have in BiGG, VMH, KEGG or MetaCyc, so a group may be only a fragment of its pathway.
Gene identifiers with a prefix, such as bacq:DOE78_18105, appear to be sequence matches in KEGG and can belong to other species.

1. 2-(2'-methylthio)ethylmalate hydroxymutase, EC 5.4.4.-
   2-(2'-Methylthio)ethylmalate ⇌ 3-(2'-Methylthio)ethylmalate  (cytosol)
   Genes: bacq:DOE78_18105

2. 2-(3'-methylthio)heptylmalate hydroxymutase, EC 5.4.4.-
   2-(7'-Methylthio)heptylmalate ⇌ 3-(7'-Methylthio)heptylmalate  (cytosol)
   Genes: bacq:DOE78_18105

3. 2-(3'-methylthio)butylmalate hydroxymutase, EC 5.4.4.-
   2-(4'-Methylthio)butylmalate ⇌ 3-(4'-Methylthio)butylmalate  (cytosol)
   Genes: bacq:DOE78_18105

4. 2-(3'-methylthio)pentylmalate hydroxymutase, EC 5.4.4.-
   2-(5'-Methylthio)pentylmalate ⇌ 3-(5'-Methylthio)pentylmalate  (cytosol)
   Genes: bacq:DOE78_18105

5. 2-(3'-methylthio)hexylmalate hydroxymutase, EC 5.4.4.-
   2-(6'-Methylthio)hexylmalate ⇌ 3-(6'-Methylthio)hexylmalate  (cytosol)
   Genes: bacq:DOE78_18105

6. 2-(3'-methylthio)propylmalate hydroxymutase, EC 5.4.4.-
   2-(3'-Methylthio)propylmalate ⇌ 3-(3'-Methylthio)propylmalate  (cytosol)
   Genes: bacq:DOE78_18105